Organism: Lawsonibacter faecis. Proteins placed by automatic annotation (unreviewed entries).

Sub-pathway: (S)-lactate from pyruvate
Step 1 of 1: L-lactate dehydrogenase (EC 1.1.1.27). Genes: ldh (H8S62_02685, A0A8J6MC53)
  (S)-lactate + NAD(+) = pyruvate + NADH + H(+) [RHEA:23444]

Pathway: pyruvate fermentation to lactate (fermentation) in Lawsonibacter faecis.
